Organism: Chelatococcus composti. Proteins placed by automatic annotation (unreviewed entries).

Sub-pathway: lipid IV(A) from (3R)-3-hydroxytetradecanoyl-[acyl-carrier-protein] and UDP-N-acetyl-alpha-D-glucosamine
Step 1 of 6: acyl-[acyl-carrier-protein]--UDP-N-acetylglucosamine O-acyltransferase (EC 2.3.1.129). Genes: lpxA (HNQ73_000601, A0A841KC11)
  a (3R)-hydroxyacyl-[ACP] + UDP-N-acetyl-alpha-D-glucosamine = a UDP-3-O-[(3R)-3-hydroxyacyl]-N-acetyl-alpha-D-glucosamine + holo-[ACP] [RHEA:67812]
Step 2 of 6: UDP-3-O-acyl-N-acetylglucosamine deacetylase (EC 3.5.1.108). Genes: lpxC (HNQ73_001737, A0A841KB66)
  a UDP-3-O-[(3R)-3-hydroxyacyl]-N-acetyl-alpha-D-glucosamine + H2O = a UDP-3-O-[(3R)-3-hydroxyacyl]-alpha-D-glucosamine + acetate [RHEA:67816]
Step 6 of 6: tetraacyldisaccharide 4'-kinase (EC 2.7.1.130). Genes: lpxK (HNQ73_002200, A0A841K8Z0)
  a lipid A disaccharide + ATP = a lipid IVA + ADP + H(+) [RHEA:67840]

Pathway: lipid IV(A) biosynthesis (glycolipid biosynthesis) in Chelatococcus composti.
